LPS lipid A biosynthesis in Miniimonas arenae

Class: Bacterial outer membrane biogenesis. Proteins placed by automatic annotation (unreviewed entries).

Member: glucosamine-1-phosphate N-acetyltransferase (EC 2.3.1.157); UDP-N-acetylglucosamine diphosphorylase (EC 2.7.7.23). Genes: glmU (FH969_13900, A0A5C5B8E2)
  alpha-D-glucosamine 1-phosphate + acetyl-CoA = N-acetyl-alpha-D-glucosamine 1-phosphate + CoA + H(+) [RHEA:13725]
  N-acetyl-alpha-D-glucosamine 1-phosphate + UTP + H(+) = UDP-N-acetyl-alpha-D-glucosamine + diphosphate [RHEA:13509]
